# Cellular respiration > oxidative phosphorylation > NADH dehydrogenase complex > non-core modules > component NDUFC1

Organism: Chlamydomonas reinhardtii
Source: MapMan bin assignment (PLAZA 5.0)

Genes assigned to this bin (1):
- CHLRE_17g725400v5 (uncharacterized protein)

Identifier: 2.4.1.4.6
Parent bin: Cellular respiration > oxidative phosphorylation > NADH dehydrogenase complex > non-core modules
